AGORA2 Sellimonas intestinalis BR72: Glycolysis/gluconeogenesis
Organism: Sellimonas intestinalis BR72
34 reactions and 34 genes.

reaction | equation | compartment | EC | gene rule | PMID
6PHBG: 6-phospho-beta-glucosidase | H2O + Salicin 6-phosphate => 2-(Hydroxymethyl)phenol + D-Glucose 6-phosphate | cytosol | 3.2.1.86 | AOA56_RS09615 | -
G6PI: alpha-D-Glucose 6-phosphate ketol-isomerase | D-Glucose 6-phosphate <=> beta-D-glucose 6-phosphate | cytosol | 5.3.1.9 | AOA56_RS00230 | -
G6PI3: beta-D-Glucose 6-phosphate ketol-isomerase | beta-D-glucose 6-phosphate <=> D-Fructose 6-phosphate | cytosol | 5.3.1.9 | AOA56_RS00230 | -
PFK: Phosphofructokinase | ATP + D-Fructose 6-phosphate => ADP + D-Fructose 1,6-bisphosphate + H+ | cytosol | 2.7.1.11 | AOA56_RS08715 or AOA56_RS14145 or AOA56_RS14175 or AOA56_RS13810 | -
FBA: Fructose-Bisphosphate Aldolase | D-Fructose 1,6-bisphosphate <=> Dihydroxyacetone phosphate + Glyceraldehyde 3-phosphate | cytosol | 4.1.2.13 | AOA56_RS08800 | -
TPI: Triose-Phosphate Isomerase | Dihydroxyacetone phosphate <=> Glyceraldehyde 3-phosphate | cytosol | 5.3.1.1 | AOA56_RS11945 or AOA56_RS04960 | -
GAPD: Glyceraldehyde-3-Phosphate Dehydrogenase | Glyceraldehyde 3-phosphate + NAD+ + phosphate <=> 3-Phospho-D-glyceroyl phosphate + H+ + NADH | cytosol | 1.2.1.12, 1.2.1.59 | AOA56_RS04970 | -
ACYP: Acylphosphatase | 3-Phospho-D-glyceroyl phosphate + H2O => 3-Phospho-D-glycerate + H+ + phosphate | cytosol | 3.6.1.7 | AOA56_RS14380 | -
PGK: Phosphoglycerate Kinase | 3-Phospho-D-glycerate + ATP <=> 3-Phospho-D-glyceroyl phosphate + ADP | cytosol | 2.7.2.3 | AOA56_RS04965 | -
PGM: Phosphoglycerate Mutase | D-Glycerate 2-phosphate <=> 3-Phospho-D-glycerate | cytosol | 5.4.2.1, 5.4.2.11, 5.4.2.12 | AOA56_RS04950 | -
FBP: Fructose-Bisphosphatase | D-Fructose 1,6-bisphosphate + H2O => D-Fructose 6-phosphate + phosphate | cytosol | 3.1.3.11 | AOA56_RS02175 | -
PGI: Glucose-6-Phosphate Isomerase | D-Glucose 6-phosphate <=> D-Fructose 6-phosphate | cytosol | 5.3.1.9 | AOA56_RS00230 | -
PGMT2: phosphoglucomutase | beta D-Glucose 1-phosphate <=> beta-D-glucose 6-phosphate | cytosol | 5.4.2.2 | AOA56_RS09230 | -
PGMT: Phosphoglucomutase | D-Glucose 1-phosphate <=> D-Glucose 6-phosphate | cytosol | 5.4.2.2, 5.4.2.5, 5.4.2.8 | - | -
6PHBG2: Salicin 6 phosphate glucohydrolase | H2O + Salicin 6-phosphate => 2-(Hydroxymethyl)phenol + beta-D-glucose 6-phosphate | cytosol | 3.2.1.86 | AOA56_RS09615 | -
AB6PGH: Arbutin 6-phosphate glucohydrolase | Arbutin 6-phosphate + H2O => D-Glucose 6-phosphate + Hydroquinone | cytosol | 3.2.1.86 | AOA56_RS09615 | -
AB6PGH2: Arbutin 6-phosphate glucohydrolase | Arbutin 6-phosphate + H2O => beta-D-glucose 6-phosphate + Hydroquinone | cytosol | 3.2.1.86 | AOA56_RS09615 | -
ALCD2x: alcohol dehydrogenase (ethanol) | Ethanol + NAD+ <=> Acetaldehyde + H+ + NADH | cytosol | 1.1.1.1, 1.1.1.71 | AOA56_RS06985 or AOA56_RS03085 | -
ALDD2x: Aldehyde Dehydrogenase (Acetaldehyde, NAD) | Acetaldehyde + H2O + NAD+ => Acetate + 2 H+ + NADH | cytosol | 1.2.1.3, 1.2.1.5 | AOA56_RS10380 or AOA56_RS13245 or AOA56_RS03080 | -
ACS: Acetyl Coenzyme A Synthetase | Acetate + ATP + CoA => Acetyl-CoA + AMP + Diphosphate | cytosol | 6.2.1.1 | - | -
BGLA1: 6-phospho-beta-glucosidase | 6-Phospho-beta-D-glucosyl-(1,4)-D-glucose + H2O => D-Glucose 6-phosphate + D-glucose | cytosol | 3.2.1.86 | AOA56_RS09615 | -
GALM1r: aldose 1-epimerase (glucose), reversible | beta D-glucose <=> D-glucose | cytosol | 5.1.3.3 | AOA56_RS10360 | -
HEX1: Hexokinase (D-Glucose:ATP) | ATP + D-glucose => ADP + D-Glucose 6-phosphate + H+ | cytosol | 2.7.1.1, 2.7.1.2 | AOA56_RS13590 | -
ENO: Enolase | D-Glycerate 2-phosphate <=> H2O + Phosphoenolpyruvate | cytosol | 4.2.1.11 | AOA56_RS09855 | -
PYK: Pyruvate Kinase | ADP + H+ + Phosphoenolpyruvate => ATP + Pyruvate | cytosol | 2.7.1.40 | AOA56_RS04930 | -
LDH_L: L-Lactate Dehydrogenase | L-lactate + NAD+ <=> H+ + NADH + Pyruvate | cytosol | 1.1.1.27 | AOA56_RS11190 or AOA56_RS07650 | -
PPDK: Pyruvate,phosphate dikinase. | ATP + phosphate + Pyruvate => AMP + H+ + Phosphoenolpyruvate + Diphosphate | cytosol | 2.7.9.1 | AOA56_RS13155 | -
PPS: phosphoenolpyruvate synthase | ATP + H2O + Pyruvate => AMP + 2 H+ + Phosphoenolpyruvate + phosphate | cytosol | 2.7.9.2 | AOA56_RS07585 | -
FRUK: fructose-1-phosphate kinase | ATP + D-Fructose 1-phosphate => ADP + D-Fructose 1,6-bisphosphate + H+ | cytosol | 2.7.1.56 | AOA56_RS11570 and unknown gene | -
GLGC: glucose-1-phosphate adenylyltransferase | ATP + D-Glucose 1-phosphate + H+ => ADP alpha-D-glucoside(2-) + Diphosphate | cytosol | 2.7.7.27 | (AOA56_RS08890 or AOA56_RS10795 or AOA56_RS10790) and AOA56_RS08885 | -
HEXb: ATPD-glucose 6-phosphotransferase | ATP + beta D-glucose => ADP + beta-D-glucose 6-phosphate + H+ | cytosol | 2.7.1.1 | AOA56_RS13590 | -
PDHc: pyruvate dehydrogenase (dihydrolipoamide dehydrogenase) | dihydrolipoamide + NAD+ => H+ + lipoamide + NADH | cytosol | 1.8.1.4 | AOA56_RS07730 | -
PFK_2: Phosphofructokinase | ATP + D-Tagatose 6-phosphate => ADP + H+ + D-Tagatose 1,6-biphosphate | cytosol | 2.7.1.11 | (unknown gene and AOA56_RS11570) or (AOA56_RS08715 or AOA56_RS14145 or AOA56_RS14175 or AOA56_RS13810) | -
r0392: D-Glyceraldehyde:NAD+ Oxidoreductase Ec:1.2.1.3 | D-Glyceraldehyde + H2O + NAD+ <=> D-glycerate + 2 H+ + NADH | cytosol | 1.2.1.3 | AOA56_RS10380 or AOA56_RS13245 or AOA56_RS03080 | -

Genes: AOA56_RS09615, AOA56_RS14380, AOA56_RS06985, AOA56_RS03085, AOA56_RS10380, AOA56_RS13245, AOA56_RS03080, AOA56_RS09855, AOA56_RS08800, AOA56_RS02175, AOA56_RS11570, AOA56_RS00230, AOA56_RS10360, AOA56_RS04970, AOA56_RS08890, AOA56_RS10795, AOA56_RS10790, AOA56_RS08885, AOA56_RS13590, AOA56_RS11190, AOA56_RS07650, AOA56_RS07730, AOA56_RS08715, AOA56_RS14145, AOA56_RS14175, AOA56_RS13810, AOA56_RS04965, AOA56_RS04950, AOA56_RS09230, AOA56_RS13155, AOA56_RS07585, AOA56_RS04930, AOA56_RS11945, AOA56_RS04960